L-alanine degradation via transaminase pathway in Taenia asiatica

Class: Amino-acid degradation. Proteins placed by automatic annotation (unreviewed entries).

Sub-pathway: pyruvate from L-alanine
Step 1 of 1: alanine transaminase (EC 2.6.1.2). Genes: TASK_LOCUS7378 (A0A0R3WA42), TASK_LOCUS7918 (A0A158R9W9)
  L-alanine + 2-oxoglutarate = pyruvate + L-glutamate [RHEA:19453]
